Organism: Rhodococcus (subgen. Prescottella) agglutinans. Proteins placed by automatic annotation (unreviewed entries).

Other members. Genes: EGT67_14110 (A0A3S3BT77), pgsA (EGT67_09770, A0A438BFD4)

Pathway: phospholipid metabolism (lipid metabolism) in Rhodococcus (subgen. Prescottella) agglutinans.
